One subsystem of AGORA2 Gordonia terrae NBRC 100016, a genome-scale metabolic model of Gordonia terrae NBRC 100016, version 2.01: 9 reactions and 30 genes.
Reactions are grouped by the subsystem they have in other AGORA2 strains.

reaction | equation | compartment | EC | gene rule | PMID
acetyl-CoA C-acyltransferase (butanoyl-CoA) (r) | Acetyl-CoA + Butanoyl-CoA ⇌ 3-Oxohexanoyl-CoA + CoA | cytoplasm | 2.3.1.16 | g.241256.CDS.4360 or g.241256.CDS.3354 or g.241256.CDS.2316 or g.241256.CDS.4647 or g.241256.CDS.492 or g.241256.CDS.807 or g.241256.CDS.1918 or g.241256.CDS.3043 or g.241256.CDS.2274 or g.241256.CDS.4226 or g.241256.CDS.3931 or g.241256.CDS.2627 or g.241256.CDS.3777 or g.241256.CDS.3690 or g.241256.CDS.945 or g.241256.CDS.1952 or g.241256.CDS.4358 or g.241256.CDS.945 or g.241256.CDS.1952 or g.241256.CDS.4358 or g.241256.CDS.3777 or g.241256.CDS.3690 or g.241256.CDS.2157 or g.241256.CDS.637 or g.241256.CDS.3931 or g.241256.CDS.4823 or g.241256.CDS.2274 or g.241256.CDS.4226 or g.241256.CDS.2325 or g.241256.CDS.3906 or g.241256.CDS.807 or g.241256.CDS.3043 or g.241256.CDS.2316 or g.241256.CDS.4647 or g.241256.CDS.492 | -
acetyl-CoA C-acyltransferase (hexanoyl-CoA) (r) | Acetyl-CoA + Hexanoyl-CoA (n-C6:0CoA) ⇌ 3-Oxooctanoyl-CoA + CoA | cytoplasm | 2.3.1.16 | g.241256.CDS.4360 or g.241256.CDS.4226 or g.241256.CDS.2274 or g.241256.CDS.3354 or g.241256.CDS.2316 or g.241256.CDS.4647 or g.241256.CDS.492 or g.241256.CDS.807 or g.241256.CDS.3043 or g.241256.CDS.1918 or g.241256.CDS.2627 or g.241256.CDS.3777 or g.241256.CDS.3690 or g.241256.CDS.945 or g.241256.CDS.1952 or g.241256.CDS.4358 or g.241256.CDS.3931 | -
acetyl-CoA C-acyltransferase (octanoyl-CoA) (r) | Acetyl-CoA + Octanoyl-CoA (n-C8:0CoA) ⇌ 3-Oxodecanoyl-CoA + CoA | cytoplasm | 2.3.1.16 | g.241256.CDS.4360 or g.241256.CDS.3690 or g.241256.CDS.2627 or g.241256.CDS.3777 or g.241256.CDS.4358 or g.241256.CDS.945 or g.241256.CDS.1952 or g.241256.CDS.3931 or g.241256.CDS.2274 or g.241256.CDS.4226 or g.241256.CDS.4647 or g.241256.CDS.492 or g.241256.CDS.3354 or g.241256.CDS.2316 or g.241256.CDS.807 or g.241256.CDS.3043 or g.241256.CDS.1918 | -
acetyl-CoA C-acyltransferase (decanoyl-CoA) (r) | Acetyl-CoA + Decanoyl-CoA (n-C10:0CoA) ⇌ 3-Oxododecanoyl-CoA + CoA | cytoplasm | 2.3.1.16 | g.241256.CDS.4360 or g.241256.CDS.3931 or g.241256.CDS.4358 or g.241256.CDS.945 or g.241256.CDS.1952 or g.241256.CDS.3690 or g.241256.CDS.3777 or g.241256.CDS.2627 or g.241256.CDS.1918 or g.241256.CDS.3043 or g.241256.CDS.807 or g.241256.CDS.492 or g.241256.CDS.4647 or g.241256.CDS.2316 or g.241256.CDS.3354 or g.241256.CDS.2274 or g.241256.CDS.4226 | -
acetyl-CoA C-acyltransferase (dodecanoyl-CoA) (r) | Acetyl-CoA + Dodecanoyl-CoA (n-C12:0CoA) ⇌ 3-Oxotetradecanoyl-CoA + CoA | cytoplasm | 2.3.1.16 | g.241256.CDS.4360 or g.241256.CDS.4358 or g.241256.CDS.1952 or g.241256.CDS.945 or g.241256.CDS.3690 or g.241256.CDS.3777 or g.241256.CDS.2627 or g.241256.CDS.3931 or g.241256.CDS.4226 or g.241256.CDS.2274 or g.241256.CDS.3043 or g.241256.CDS.1918 or g.241256.CDS.807 or g.241256.CDS.492 or g.241256.CDS.4647 or g.241256.CDS.2316 or g.241256.CDS.3354 | -
acetyl-CoA C-acyltransferase (tetradecanoyl-CoA) (r) | Acetyl-CoA + Tetradecanoyl-CoA (n-C14:0CoA) ⇌ 3-oxopalmitoyl-CoA(4-) + CoA | cytoplasm | 2.3.1.16 | g.241256.CDS.4360 or g.241256.CDS.3931 or g.241256.CDS.3777 or g.241256.CDS.2627 or g.241256.CDS.3690 or g.241256.CDS.945 or g.241256.CDS.1952 or g.241256.CDS.4358 or g.241256.CDS.2316 or g.241256.CDS.3354 or g.241256.CDS.492 or g.241256.CDS.4647 or g.241256.CDS.1918 or g.241256.CDS.3043 or g.241256.CDS.807 or g.241256.CDS.2274 or g.241256.CDS.4226 | -
Acetyl Coenzyme A Carboxylase | Acetyl-CoA + ATP + Bicarbonate → ADP + H+ + Malonyl-CoA + phosphate | cytoplasm | 6.4.1.2 | g.241256.CDS.4625 | -
Malonyl Coenzyme A-Acp Transacylase | acyl carrier protein + Malonyl-CoA ⇌ CoA + Malonyl-[acyl-carrier protein] | cytoplasm | 2.3.1.85 | g.241256.CDS.2932 or g.241256.CDS.1783 | -
Acetyl Coenzyme A Acp Transacylase | acyl carrier protein + Acetyl-CoA ⇌ Acetyl-ACP + CoA | cytoplasm | 2.3.1.38 | (g.241256.CDS.4727 or g.241256.CDS.1368) and (g.241256.CDS.131 or g.241256.CDS.228 or g.241256.CDS.905) | -

Subsystem: Fatty acid oxidation